Organism: Brassica napus
Source: MapMan bin assignment (PLAZA 5.0)

Genes assigned to this bin (24):
A02p18470, A03p00190, A03p00340, A03p21190, A03p22590, A04p29350, A04p30710, A05p06120, A05p38230, A07p22720, A09p48940, A10p14970, C02p00210, C02p30600, C03p00340, C03p00500, C03p25040, C03p26780, C04p07050, C04p66630, C04p68120, C05p57050, C06p23240, C08p31310

MapMan bin: Cell wall organisation > hemicellulose > xylan > modification and degradation > xylan O-acetyltransferase (XOAT)
Identifier: 21.2.2.2.2
Parent bin: Cell wall organisation > hemicellulose > xylan > modification and degradation
